Organism: Medicago truncatula
Source: MapMan bin assignment (PLAZA 5.0)

Subunit alpha (2):
Medtr7g096080, Medtr7g102980

Subunit beta (2):
Medtr3g049410, Medtr3g051120

MapMan bin: Amino acid metabolism > biosynthesis > shikimate family > tryptophan > tryptophan synthase heterodimer
Identifier: 4.1.5.3.5
Parent bin: Amino acid metabolism > biosynthesis > shikimate family > tryptophan
Child terms with annotated genes: Amino acid metabolism > biosynthesis > shikimate family > tryptophan > tryptophan synthase heterodimer > subunit alpha (2); Amino acid metabolism > biosynthesis > shikimate family > tryptophan > tryptophan synthase heterodimer > subunit beta (2)
